Pathway: Sulfur metabolism - Methanococcus maripaludis OS7
KEGG pathway mmao00920
Organism: Methanococcus maripaludis OS7 (Prokaryotes > Archaea > Methanobacteriota > Methanococcus)
Projected from a reference pathway through KEGG orthologs, so not all of it need apply to this organism.
Class: Metabolism > Energy metabolism

[Reactions]
3'-Phosphoadenylyl sulfate => Sulfite. Thioredoxin + 3'-Phosphoadenylyl sulfate <=> Thioredoxin disulfide + Sulfite + Adenosine 3',5'-bisphosphate (R02021, EC 1.8.4.8). Catalysed by phosphoadenosine phosphosulfate reductase: MMOS7_10170.

[Other genes on the map]
MMOS7_13670: hypothetical protein [K15553]
MMOS7_13050: putative ABC transporter permease protein [K15554]
MMOS7_13060: ABC transporter ATP-binding protein [K15555; EC 7.6.2.14]
